EMBL GEMs Citreicella thiooxidans DSM 10146: genome-scale metabolic model of Citreicella thiooxidans DSM 10146
Built automatically with CarveMe from the RefSeq genome (Machado et al. 2018, PMID 30192979).

The model has 1760 reactions, 1240 metabolites and 1053 genes. Metabolites by compartment: cytosol 892, periplasm 193, extracellular space 155.
The model file names no subsystems; reactions are grouped by the subsystem or pathway that their identifiers have in BiGG, VMH, KEGG or MetaCyc, so a group may be only a fragment of its pathway.

Subsystems (reactions, genes):
- Exchange and demand reactions: 156, 0
- Cofactor and Prosthetic Group Biosynthesis: 134, 119
- Transport, Inner Membrane: 125, 106
- Alternate Carbon Metabolism: 121, 112
- Cell Envelope Biosynthesis: 115, 53
- Glycerophospholipid metabolism: 111, 19
- Nucleotide Salvage Pathway: 105, 64
- Transport: 78, 92
- Transport, Outer Membrane Porin: 76, 4
- Membrane Lipid Metabolism: 59, 42
- Inorganic Ion Transport and Metabolism: 44, 44
- Arginine and proline metabolism: 36, 32
- Murein Recycling: 26, 20
- Oxidative Phosphorylation: 25, 29
- Glycolysis / Gluconeogenesis: 24, 31
- Purine and Pyrimidine Biosynthesis: 22, 20
- Transport, extracellular: 21, 20
- Tyrosine, Tryptophan, and Phenylalanine Metabolism: 19, 32
- Valine, leucine, and isoleucine metabolism: 18, 21
- Lysine metabolism: 17, 12
- Histidine metabolism: 17, 19
- Reactions with no subsystem: 15, 13
- Lipopolysaccharide Biosynthesis / Recycling: 15, 15
- Transport, Outer Membrane: 14, 6
- Methionine Metabolism: 14, 11
- PHAs Metabolism: 14, 2
- Folate Metabolism: 13, 16
- Threonine and Lysine Metabolism: 13, 17
- Pentose phosphate pathway: 13, 12
- Glycine and Serine Metabolism: 12, 14
- Aromatic Compounds Degradation, B Ketoadipate pathway: 11, 13
- Citric Acid Cycle: 11, 15
- Cysteine Metabolism: 11, 16
- Murein Biosynthesis: 11, 10
- Pyruvate metabolism: 10, 12
- Membrane Metabolism: 10, 1
- Amino acids and related molecules: 9, 7
- 4 hydroxyphenylacetate catabolism: 8, 8
- Carbohydrates and related molecules: 8, 6
- Tyrosine metabolism: 6, 7
- Nucleotides and nucleic acids: 6, 5
- Vitamins and Cofactor Biosynthesis: 6, 4
- Nitrogen metabolism: 6, 9
- Central Metabolism: 6, 12
- Lipids: 5, 2
- Amino Acid Metabolism: 5, 5
- Other Amino Acid Metabolism: 5, 8
- Anaplerotic Reactions: 5, 7
- NAD Metabolism: 5, 3
- Nucleotides: 4, 3
- Alanine and Aspartate Metabolism: 4, 9
- Sulfur metabolism: 4, 3
- Methylglyoxal Metabolism: 4, 6
- Energy Metabolism: 4, 4
- Valine, leucine and isoleucine degradation: 4, 4
- Glutamate metabolism: 4, 9
- Glyoxylate and dicarboxylate metabolism: 4, 8
- Glycine, serine, alanine, and threonine metabolism: 4, 4
- Aromatic Compound degradation: 3, 3
- Fatty Acid Degradation: 3, 5
- Riboflavin metabolism: 3, 4
- Butanoate metabolism: 3, 2
- Lysine biosynthesis: 3, 2
- TCA cycle: 3, 4
- Glycerolipid metabolism: 3, 4
- Glycine, serine and threonine metabolism: 3, 4
- Fatty acid synthesis: 3, 4
- Membrane bioenergetics: 3, 1
- Pyrimidine catabolism: 3, 2
- Polyprenyl Metabolism: 3, 2
- Fatty acid activation: 3, 4
- Fructose and mannose metabolism: 3, 4
- Pentose and glucuronate interconversions: 3, 2
- Nucleotide Metabolism: 2, 2
- Redox Metabolism: 2, 2
- Alternate Carbon and Nitrogen source, Amines and Polyamines Metabolism: 2, 3
- Aromatic Compounds Degradation, Toluene Pathway: 2, 2
- Galactose metabolism: 2, 0
- Glyoxylate Metabolism: 2, 4
- Glutathione metabolism: 2, 3
- Sugar Metabolism: 2, 1
- Biomass and maintenance functions: 2, 3
- Gluconeogenesis: 2, 3
- Respiration: 2, 2
- Pyrimidine metabolism: 2, 2
- Benzoate degradation: 1, 2
- Urea cycle and metabolism of amino groups: 1, 1
- Propanoate metabolism: 1, 4
- Transport of unknown mechanism: 1, 0
- Coenzymes and prosthetic groups: 1, 1
- Stickland Reaction: 1, 1
- Cellulose Metabolism: 1, 1
- Other function: 1, 1
- Phenylacetyl-CoA pathway: 1, 3
- Fatty Acid Metabolism: 1, 0
- Methane metabolism: 1, 6
- Phosphate and sulfur: 1, 0
- Photosynthesis: 1, 0
- Glycolysis: 1, 2
- Putative Transporters: 1, 0
- One carbon pool by folate: 1, 4
- Purine metabolism: 1, 1
- Terpenoid backbone biosynthesis: 1, 2
- Channel-type facilitator: 1, 5
- Starch and sucrose metabolism: 1, 1
- Inositol phosphate metabolism: 1, 1
- 1 2 Propanediol Catabolism: 1, 1
- Inositol Metabolism: 1, 1
- Other: 1, 0
- Aromatic Acid Breakdown: 1, 1
- Phenylalanine metabolism: 1, 7
- Calvin cycle/Pentose phosphate pathway: 1, 0
- Vitamin B6 metabolism: 1, 1
- Carbon fixation: 1, 2
- Secondary transporters: 1, 0
- Glycogen and sucrose metabolism: 1, 1
- Alanine, aspartate and glutamate metabolism: 1, 1
- Oxidoreduction of electron transfer metabolites: 1, 1
- SUCC transport: 1, 1
- Cofactor and Prosthetic Group Metabolism: 1, 3
- ATP-driven transport: 1, 7
- Tryptophan metabolism: 1, 5
- UREA CYCLE: 1, 7
- Transport, ABC system: 1, 5

Biomass reaction Biomass reaction: 0.000215957 10-Formyltetrahydrofolate + 0.497466 L-Alanine + 0.000215957 S-Adenosyl-L-methionine + 0.286451 L-Arginine + 0.233442 L-Asparagine + 0.233442 L-Aspartate + 52.4155 ATP + 0.00504062 Calcium + 0.00504062 Chloride + 0.000557809 Coenzyme A + 9.68419e-05 Co2+ + 0.129292 CTP + 0.000686609 Cu2+ + 0.0886878 L-Cysteine + 0.0253397 DATP + 0.0261638 DCTP + 0.0261638 DGTP + 0.0253397 DTTP + 0.000215957 Flavin adenine dinucleotide oxidized + 0.00650293 Fe2+ + 0.00756142 Fe3+ + 0.254849 L-Glutamine + 0.254849 L-Glutamate + 0.59329 Glycine + 0.208303 GTP + 47.0666 H2O + 0.0917461 L-Histidine + 0.281354 L-Isoleucine + 0.189029 Potassium + 0.436303 L-Leucine + 0.332324 L-Lysine + 0.148832 L-Methionine + 0.00840103 Magnesium + 0.000215957 5,10-Methylenetetrahydrofolate + 0.000669178 Mn2+ + 9.68419e-05 Menaquinol 8 + 0.00177318 Nicotinamide adenine dinucleotide + 0.000432883 Nicotinamide adenine dinucleotide phosphate + 0.179414 L-Phenylalanine + 0.214074 L-Proline + 0.000215957 Pyridoxal 5'-phosphate + 0.000215957 Riboflavin + 0.208977 L-Serine + 0.004201 Sulfate + 0.000215957 5,6,7,8-Tetrahydrofolate + 0.000215957 Thiamine diphosphate + 0.245675 L-Threonine + 0.0550478 L-Tryptophan + 0.133541 L-Tyrosine + 0.0968419 Undecaprenyl-diphospho-N-acetylmuramoyl-(N-acetylglucosamine)-L-ala-D-glu-meso-2,6-diaminopimeloyl-D-ala-D-ala + 0.139553 UTP + 0.409798 L-Valine + 0.000330231 Zinc => 52.2462 ADP + 52.2462 H+ + 52.242 Phosphate + 0.749462 Diphosphate